Cell cycle organisation > mitosis and meiosis > chromosome segregation > prospindle assembly factor (TPX2)
Tarenaya hassleriana, MapMan bin assignment (PLAZA 5.0)

Identifier: 13.3.2.1
Parent bin: Cell cycle organisation > mitosis and meiosis > chromosome segregation

Genes assigned to this bin (1):
- THA.LOC104801165
